One subsystem of EMBL GEMs Roseomonas gilardii U14 5, a genome-scale metabolic model of Roseomonas gilardii U14 5: 19 reactions and 19 genes.
The model file names no subsystems; reactions are grouped by the subsystem or pathway that their identifiers have in BiGG, VMH, KEGG or MetaCyc, so a group may be only a fragment of its pathway.

reaction | equation | compartment | EC | gene rule | PMID
3-hydroxyisobutyryl-CoA hydrolase | H2O + (S)-3-Hydroxyisobutyryl-CoA -> CoA + H+ + 3-Hydroxy-2-methylpropanoate | cytosol | 3.1.2.4 | - | -
3-hydroxyisobutyrate dehydrogenase | NAD+ + 3-Hydroxy-2-methylpropanoate -> H+ + NADH + (S)-Methylmalonate semialdehyde | cytosol | 1.1.1.35 | WP_075800732.1 | -
Acetolactate synthase | H+ + 2 Pyruvate -> (S)-2-Acetolactate + CO2 | cytosol | 2.2.1.6 | WP_075797562.1 and WP_075797563.1 | -
Ketol-acid reductoisomerase (2,3-dihydroxy-3-methylbutanoate) | (R)-2,3-Dihydroxy-3-methylbutanoate + NADP+ <-> (S)-2-Acetolactate + H+ + NADPH | cytosol | 1.1.1.86 | WP_075797564.1 | -
Acyl CoA dehydrogenase  isobutyryl CoA | O2 + 2 Isobutyryl-CoA -> 2 H2O + 2 2-Methylprop-2-enoyl-CoA | cytosol | 1.3.99.2 | WP_075798834.1 or WP_075800429.1 | -
Dihydroxy-acid dehydratase (2,3-dihydroxy-3-methylbutanoate) | (R)-2,3-Dihydroxy-3-methylbutanoate -> 3-Methyl-2-oxobutanoate + H2O | cytosol | 4.2.1.9 | WP_075797982.1 or WP_075799416.1 or WP_075799661.1 or WP_075800022.1 | -
2-isopropylmalate synthase | 3-Methyl-2-oxobutanoate + Acetyl-CoA + H2O -> 3-Carboxy-3-hydroxy-4-methylpentanoate + CoA + H+ | cytosol | 2.3.3.13 | WP_075798388.1 | -
2-isopropylmalate hydratase | 2-Isopropylmaleate + H2O <-> 3-Carboxy-3-hydroxy-4-methylpentanoate | cytosol | 4.2.1.33 | WP_075797895.1 or (WP_075797895.1 and WP_075797896.1) | -
Valine transaminase | 2-Oxoglutarate + L-Valine <-> 3-Methyl-2-oxobutanoate + L-Glutamate | cytosol | 2.6.1.6 | WP_075797236.1 or WP_075798857.1 or WP_075798888.1 | -
Isoleucine transaminase | 2-Oxoglutarate + L-Isoleucine <-> (S)-3-Methyl-2-oxopentanoate + L-Glutamate | cytosol | 2.6.1.42 | WP_075797236.1 or WP_075798857.1 or WP_075798888.1 | -
Leucine transaminase | 2-Oxoglutarate + L-Leucine <-> 4-Methyl-2-oxopentanoate + L-Glutamate | cytosol | 2.6.1.67 | WP_075797236.1 or WP_075798857.1 | -
Leucine transaminase (irreversible) | 4-Methyl-2-oxopentanoate + L-Glutamate -> 2-Oxoglutarate + L-Leucine | cytosol | 2.6.1.67 | WP_075798857.1 or WP_075798888.1 | -
3-isopropylmalate dehydrogenase | 3-Carboxy-2-hydroxy-4-methylpentanoate + NAD+ -> 3-Carboxy-4-methyl-2-oxopentanoate + H+ + NADH | cytosol | 1.1.1.85 | WP_075797897.1 | -
2-Oxo-4-methyl-3-carboxypentanoate decarboxylation | 3-Carboxy-4-methyl-2-oxopentanoate + H+ -> 4-Methyl-2-oxopentanoate + CO2 | cytosol | 1.1.1.85 | none (spontaneous) | -
3-isopropylmalate dehydratase | 3-Carboxy-2-hydroxy-4-methylpentanoate <-> 2-Isopropylmaleate + H2O | cytosol | 4.2.1.33 | WP_075797895.1 or (WP_075797895.1 and WP_075797896.1) | -
L-threonine deaminase | L-Threonine -> 2-Oxobutanoate + Ammonium | cytosol | 4.3.1.19 | WP_075798805.1 or WP_083671373.1 | -
2-aceto-2-hydroxybutanoate synthase | 2-Oxobutanoate + H+ + Pyruvate -> (S)-2-Aceto-2-hydroxybutanoate + CO2 | cytosol | 2.2.1.6 | WP_075797562.1 and WP_075797563.1 | -
Ketol-acid reductoisomerase (2-Acetolactate) | (S)-2-Aceto-2-hydroxybutanoate + H+ + NADPH <-> (R)-2,3-Dihydroxy-3-methylpentanoate + NADP+ | cytosol | 1.1.1.86 | WP_075797564.1 | -
Dihydroxy-acid dehydratase (2,3-dihydroxy-3-methylpentanoate) | (R)-2,3-Dihydroxy-3-methylpentanoate -> (S)-3-Methyl-2-oxopentanoate + H2O | cytosol | 4.2.1.9 | WP_075797982.1 or WP_075799416.1 or WP_075799661.1 or WP_075800022.1 | -

Genes: WP_075797562.1, WP_075797563.1, WP_075798834.1, WP_075800429.1, WP_075797982.1, WP_075799416.1, WP_075799661.1, WP_075800022.1, WP_075800732.1, WP_075797236.1, WP_075798857.1, WP_075798888.1, WP_075797897.1, WP_075797895.1, WP_075797896.1, WP_075798388.1, WP_075797564.1, WP_075798805.1, WP_083671373.1

Subsystem: Valine, leucine, and isoleucine metabolism